A KEGG organism pathway
Organism: Saccharothrix syringae (Prokaryotes > Bacteria > Actinomycetota > Saccharothrix)
Genes are placed on KEGG's reference pathway by orthology. The organism may not use every step.

Reactions:
  di-trans,poly-cis-Undecaprenyl diphosphate => di-trans,poly-cis-Undecaprenyl phosphate. di-trans,poly-cis-Undecaprenyl diphosphate + H2O <=> di-trans,poly-cis-Undecaprenyl phosphate + Orthophosphate (R05627, EC 3.6.1.27). Catalysed by undecaprenyl-diphosphatase: EKG83_23445.
  UDP-N-acetyl-D-glucosamine + di-trans,poly-cis-Undecaprenyl phosphate => N-Acetyl-alpha-D-glucosaminyl-diphospho-ditrans,octacis-undecaprenol. UDP-N-acetyl-D-glucosamine + di-trans,poly-cis-Undecaprenyl phosphate <=> N-Acetyl-alpha-D-glucosaminyl-diphospho-ditrans,octacis-undecaprenol + UMP (R12859, EC 2.7.8.33). Catalysed by UDP-GlcNAc:undecaprenyl-phosphate/decaprenyl-phosphate GlcNAc-1-phosphate transferase: EKG83_41045.

Compounds on the reference map, across all species:
UDP-N-acetyl-alpha-D-glucosamine; Choline; D-Alanine; CDP-choline; Phosphatidylglycerol; CDP-glycerol; Choline phosphate; 1,2-Diacyl-sn-glycerol; CDP-ribitol; di-trans,poly-cis-Undecaprenyl diphosphate; UDP-2-acetamido-4-dehydro-2,6-dideoxyglucose; di-trans,poly-cis-Undecaprenyl phosphate; N-Acetyl-beta-D-mannosaminyl-(1->4)-N-acetyl-alpha-D-glucosaminyl-diphospho-ditrans,octacis-undecaprenol; UDP-D-glucose; UDP-D-galactose; UDP-N-acetyl-D-glucosamine; UDP-N-acetyl-D-galactosamine; UDP-N-acetyl-D-mannosamine; beta-GlcNAc-P-undecaprenol; N-Acetyl-alpha-D-glucosaminyl-diphospho-ditrans,octacis-undecaprenol; 4-O-[(2R)-1-Glycerophospho]-N-acetyl-beta-D-mannosaminyl-(1->4)-N-acetyl-alpha-D-glucosaminyl-diphospho-ditrans,octacis-undecaprenol; PolyGroP-WTA; alpha-Glycosylated WTA; Und-PP-GlcNAc-ManNAc-GroP-RboP; PolyRboP-WTA; beta-Glycosylated WTA; (Ala)1 (Glc)1 (GlcNAc)1 (Gro)1 (ManNAc)1 (Rib-ol)2 (*)1 (P)3 (PP-Und)1; (GlcNAc)1 (Gro)2 (ManNAc)1 (P)2 (PP-Und)1; (GlcNAc)1 (Gro)2 (ManNAc)1 (Rib-ol)1 (*)1 (P)3 (PP-Und)1; alpha-O-GlcNAcylated WTA; (Ala)1 (GlcNAc)2 (Gro)2 (ManNAc)1 (Rib-ol)1 (*)1 (P)3 (PP-Und)1; beta-O-GlcNAcylated WTA; (Ala)1 (GlcNAc)2 (Gro)2 (ManNAc)1 (Rib-ol)1 (*)1 (P)3 (PP-Und)1; (GlcNAc)2 (Gro)2 (ManNAc)1 (Rib-ol)1 (*)1 (P)3 (PP-Und)1; (Ala)1 (GlcNAc)2 (Gro)2 (ManNAc)1 (Rib-ol)1 (*)1 (P)3 (PP-Und)1; (Ala)1 (Glc)1 (GlcNAc)1 (Gro)2 (ManNAc)1 (*)1 (P)2 (PP-Und)1; beta-Glc-DAG; Glc2-DAG; GroP-Glc2DAG; Polyglycerolphosphate lipoteichoic acid; (DAG)1 (Glc)2 (GlcNAc)1 (Gro)2 (*)1 (P)2; (Ala)1 (DAG)1 (Glc)2 (GlcNAc)1 (Gro)2 (*)1 (P)2; alpha-Glc-DAG; GalGlc-DAG; GroP-Gal-Glc-DAG; Polyglycerolphosphate lipoteichoic acid; Und-P-Gal; (DAG)1 (Gal)2 (Glc)1 (Gro)2 (*)1 (P)2; (Ala)1 (DAG)1 (Gal)2 (Glc)1 (Gro)2 (*)1 (P)2; UDP-AATGal; (FucNAc4N)1 (PP-Und)1; (FucNAc4N)1 (Glc)1 (PP-Und)1; (FucNAc4N)1 (Glc)1 (Rib-ol)1 (P)1 (PP-Und)1; (FucNAc4N)1 (GalNAc)1 (Glc)1 (Rib-ol)1 (P)1 (PP-Und)1; (FucNAc4N)1 (GalNAc)2 (Glc)1 (Rib-ol)1 (P)1 (PP-Und)1; (Cho)1 (FucNAc4N)1 (GalNAc)2 (Glc)1 (Rib-ol)1 (P)2 (PP-Und)1; (Cho)2 (FucNAc4N)1 (GalNAc)2 (Glc)1 (Rib-ol)1 (P)3 (PP-Und)1; (Cho)4 (FucNAc4N)2 (GalNAc)4 (Glc)2 (Rib-ol)2 (*)1 (P)6 (PP-Und)1; (Cho)4 (DAG)1 (FucNAc4N)2 (GalNAc)4 (Glc)3 (Rib-ol)2 (*)1 (P)6

This pathway is Teichoic acid biosynthesis - Saccharothrix syringae.
KEGG pathway ssyi00552
Class: Metabolism > Glycan biosynthesis and metabolism

Teichoic acids (TAs) are a class of cell surface glycopolymers found in the cell wall of Gram-positive bacteria. They are anionic polymers consisting of glycerol phosphate (GroP) or ribitol phosphate (RboP) repeat units linked by phosphodiester bonds. There are two types of teichoic acids: wall teichoic acid (WTA), which is attached to peptidoglycan by a disaccharide linkage unit, and lipoteichoic acid (LTA), which is attached to the plasma membrane by the Glc-DAG anchor. The repat units of both WTA and LTA may further be modified by glycosyl residues and/or D-alanine esters, generating structural variations.

Related pathways:
  Glycerolipid metabolism; Terpenoid backbone biosynthesis
